Organism: Sorghum bicolor
Source: MapMan bin assignment (PLAZA 5.0)

Transferase (2):
LOC8068196, LOC8084763

Laccase (6):
LOC8058891, LOC8060081, LOC8081510, LOC8060080, LOC8061767, LOC8061769

Peroxidase (5):
LOC8074985 LOC8073988 LOC8085825 LOC8074499 LOC8085826

MapMan bin: Cell wall organisation > lignin > monolignol conjugation and polymerization
Identifier: 21.6.2
Parent bin: Cell wall organisation > lignin
Child terms with annotated genes: Cell wall organisation > lignin > monolignol conjugation and polymerization > p-coumaroyl-CoA:monolignol transferase (PMT) (2); Cell wall organisation > lignin > monolignol conjugation and polymerization > lignin laccase (6); Cell wall organisation > lignin > monolignol conjugation and polymerization > lignin peroxidase (5)
